Organism: Chenopodium quinoa
Source: MapMan bin assignment (MapMan store resource 546)

Genes assigned to this bin (2):
- aur62026831-ra
- aur62037222-ra

MapMan bin: Protein biosynthesis > ribosome biogenesis > small ribosomal subunit (SSU) > SSU processome > pre-40S ribosomal subunit nuclear assembly > MPP10 module > assembly factor (Imp4)
Identifier: 17.1.3.2.1.1.2
Parent bin: Protein biosynthesis > ribosome biogenesis > small ribosomal subunit (SSU) > SSU processome > pre-40S ribosomal subunit nuclear assembly > MPP10 module
